# Nucleotide excision repair - Eumetopias jubatus (Steller sea lion)
KEGG pathway eju03420
Organism: Eumetopias jubatus (Steller sea lion) (Eukaryotes > Animals > Mammals > Carnivora)
Projected from a reference pathway through KEGG orthologs, so not all of it need apply to this organism.
Class: Genetic Information Processing > Replication and repair

[Genes]
CDK7 (114198244): cyclin-dependent kinase 7 isoform X1 [K02202; EC 2.7.11.22, 2.7.11.23]
POLE (114202373): DNA polymerase epsilon catalytic subunit A [K02324; EC 2.7.7.7]
POLE2 (114206326): DNA polymerase epsilon subunit 2 [K02325; EC 2.7.7.7]
POLE3 (114212881): DNA polymerase epsilon subunit 3 [K02326; EC 2.7.7.7]
POLD1 (114199541): DNA polymerase delta catalytic subunit [K02327; EC 2.7.7.7]
POLD2 (114202284): DNA polymerase delta subunit 2 [K02328]
POLR2A (114225309): DNA-directed RNA polymerase II subunit RPB1 [K03006; EC 2.7.7.6]
POLR2L (114201535): DNA-directed RNA polymerases I, II, and III subunit RPABC5 [K03007]
POLR2J (114214456): DNA-directed RNA polymerase II subunit RPB11 [K03008]
114206025: DNA-directed RNA polymerases I, II, and III subunit RPABC4 [K03009]
POLR2K (114215052): DNA-directed RNA polymerases I, II, and III subunit RPABC4 [K03009]
POLR2B (114206737): DNA-directed RNA polymerase II subunit RPB2 [K03010; EC 2.7.7.6]
POLR2C (114200489): DNA-directed RNA polymerase II subunit RPB3 [K03011]
POLR2D (114207281): DNA-directed RNA polymerase II subunit RPB4 [K03012]
POLR2E (114226275): DNA-directed RNA polymerases I, II, and III subunit RPABC1 [K03013]
POLR2F (114218550): DNA-directed RNA polymerases I, II, and III subunit RPABC2 [K03014]
POLR2G (114220519): DNA-directed RNA polymerase II subunit RPB7 [K03015]
POLR2H (114207181): DNA-directed RNA polymerases I, II, and III subunit RPABC3 [K03016]
POLR2I (114224408): DNA-directed RNA polymerase II subunit RPB9 [K03017]
GTF2H1 (114219979): transcription initiation factor TFIIH subunit 1 [K03141]
GTF2H2 (114198233): transcription initiation factor TFIIH subunit 2 [K03142]
GTF2H3 (114200382): transcription initiation factor TFIIH subunit 3 [K03143]
GTF2H4 (114199255): transcription initiation factor TFIIH subunit 4 [K03144]
POLD3 (114218812): DNA polymerase delta subunit 3 [K03504]
POLD4 (114220524): DNA polymerase delta subunit 4 [K03505]
POLE4 (114218845): DNA polymerase epsilon subunit 4 isoform X1 [K03506; EC 2.7.7.7]
RBX1 (114218392): E3 ubiquitin-protein ligase RBX1 isoform X1 [K03868; EC 2.3.2.32]
PCNA (114220817): proliferating cell nuclear antigen [K04802]
CCNH (114217623): cyclin-H isoform X1 [K06634]
RPA1 (114213969): replication factor A1 [K07466]
DDB2 (114215282): DNA damage-binding protein 2 [K10140]
ERCC8 (114224670): DNA excision repair protein ERCC-8 [K10570]
CUL4A (114196597): cullin-4A [K10609]
CUL4B (114196972): cullin-4B isoform X1 [K10609]
114204635: LOW QUALITY PROTEIN: DNA damage-binding protein 1-like [K10610]
DDB1 (114220318): DNA damage-binding protein 1 [K10610]
RPA2 (114217217): replication factor A2 [K10739]
RPA3 (114219699): replication factor A3 [K10740]
RPA4 (114207408): replication factor A4 [K10741]
LIG1 (114197090): DNA ligase 1 isoform X1 [K10747; EC 6.5.1.1, 6.5.1.6, 6.5.1.7]
RFC1 (114226476): replication factor C subunit 1 [K10754]
RFC4 (114206980): replication factor C subunit 2/4 [K10755]
RFC2 (114214479): replication factor C subunit 2/4 [K10755]
RFC3 (114211499): replication factor C subunit 3/5 [K10756]
RFC5 (114219064): replication factor C subunit 3/5 [K10756]
XPC (114207600): xeroderma pigmentosum group C-complementing protein [K10838]
RAD23A (114197772): UV excision repair protein RAD23 [K10839]
114207970: UV excision repair protein RAD23 [K10839]
RAD23B (114213512): UV excision repair protein RAD23 [K10839]
CETN2 (114199997): centrin-2 [K10840]
114221204: centrin-2 [K10840]
ERCC6 (114205300): DNA excision repair protein ERCC-6 [K10841]
MNAT1 (114205042): CDK-activating kinase assembly factor MAT1 [K10842]
ERCC3 (114207297): general transcription and DNA repair factor IIH helicase subunit XPB [K10843; EC 5.6.2.4]
ERCC2 (114197163): general transcription and DNA repair factor IIH helicase subunit XPD isoform X1 [K10844; EC 5.6.2.3]
GTF2H5 (114209184): TFIIH basal transcription factor complex TTD-A subunit [K10845]
ERCC5 (114215809): DNA excision repair protein ERCC-5 [K10846]
XPA (114213485): DNA-repair protein complementing XP-A cells [K10847]
ERCC4 (114219877): DNA excision repair protein ERCC-4 [K10848; EC 3.1.-.-]
ERCC1 (114197173): DNA excision repair protein ERCC-1 [K10849]
POLR2M (114206416): DNA-directed RNA polymerase II subunit GRINL1A [K21987]
UVSSA (114197859): UV-stimulated scaffold protein A [K23720]
